One subsystem of 2060066.9 (emmamglass/ProbioticsAndWomensHealth), a genome-scale metabolic model of Chimaeribacter arupi: 6 reactions and 5 genes.
The model file names no subsystems; reactions are grouped by the subsystem or pathway that their identifiers have in BiGG, VMH, KEGG or MetaCyc, so a group may be only a fragment of its pathway.
Gene identifiers with a prefix, such as pao:Pat9b_4594, appear to be sequence matches in KEGG and can belong to other species.

1. (R)-Malate:NAD+ oxidoreductase (decarboxylating), EC 1.1.1.83
   D-Malate + NAD <-> Pyruvate + NADH + CO2  (cytosol)
   Genes: pao:Pat9b_4594

2. butanal dehydrogenase, EC 1.2.1.10, 1.2.1.57, 1.2.1.87
   Butanal + NAD + CoA <-> NADH + H+ + Butyryl-CoA  (cytosol)
   Genes: sply:Q5A_014100

3. Butanoyl-Coa:Phosphate Butanoyltransferase, EC 2.3.1.19
   Butyryl-CoA + Phosphate <-> Butanoylphosphate + CoA  (cytosol)
   Genes: gem:GM21_1110

4. (S,S)-Butane-2,3-diol:NAD+ oxidoreductase, EC 1.1.1.76
   (S,S)-2,3-Butanediol + NAD <-> NADH + H+ + ACTN  (cytosol)
   Genes: pva:Pvag_1196

5. Acetoin:NAD+ oxidoreductase, EC 1.1.1.-, 1.1.1.304, 1.1.1.5
   ACTN + NAD <-> DTYL + NADH + H+  (cytosol)
   Genes: pva:Pvag_1196

6. 4-Hydroxybutanoate:NAD+ oxidoreductase, EC 1.1.1.61, 1.2.1.16
   NADH + H+ + 4-Oxobutanoate <-> 4-Hydroxybutanoate + NAD  (cytosol)
   Genes: lee:DVA44_23385

Genes: pao:Pat9b_4594, gem:GM21_1110, sply:Q5A_014100, pva:Pvag_1196, lee:DVA44_23385

Subsystem: Butanoate metabolism